Tetrahydrofolate biosynthesis in Microbacterium kyungheense

Class: Cofactor biosynthesis. Proteins placed by automatic annotation (unreviewed entries).

Sub-pathway: 2-amino-4-hydroxy-6-hydroxymethyl-7,8-dihydropteridine diphosphate from 7,8-dihydroneopterin triphosphate
Step 3 of 4: dihydroneopterin aldolase (EC 4.1.2.25). Genes: FB391_0002 (A0A543FIM9)
  7,8-dihydroneopterin = 6-hydroxymethyl-7,8-dihydropterin + glycolaldehyde [RHEA:10540]
Step 4 of 4: 2-amino-4-hydroxy-6-hydroxymethyldihydropteridine diphosphokinase (EC 2.7.6.3). Genes: FB391_0003 (A0A543FIQ0)
  6-hydroxymethyl-7,8-dihydropterin + ATP = (7,8-dihydropterin-6-yl)methyl diphosphate + AMP + H(+) [RHEA:11412]

Not placed at a step:
Other members. Genes: FB391_1519 (A0A543F133), FB391_1055 (A0A543FLN5)
